Menaquinone biosynthesis in Trichococcus pasteurii

Class: Quinol/quinone metabolism. Proteins placed by automatic annotation (unreviewed entries).

Other members. Genes: TPAS_1611 (A0A1W1IG95)
